EMBL GEMs Pelagicola litorisediminis CECT 8287: Cofactor and Prosthetic Group Biosynthesis
Organism: Pelagicola litorisediminis CECT 8287
137 reactions and 110 genes.
The model file names no subsystems; reactions are grouped by the subsystem or pathway that their identifiers have in BiGG, VMH, KEGG or MetaCyc, so a group may be only a fragment of its pathway.

reaction | equation | compartment | EC | gene rule | PMID
4-amino-4-deoxychorismate synthase | Chorismate + L-Glutamine => 4-amino-4-deoxychorismate + L-Glutamate | cytosol | 2.6.1.85 | WP_085892893.1 | -
4-aminobenzoate synthase | 4-amino-4-deoxychorismate => 4-Aminobenzoate + H+ + Pyruvate | cytosol | 4.1.3.38 | WP_085890904.1 or WP_085892893.1 | -
Dihydropteroate synthase | 4-Aminobenzoate + 6-hydroxymethyl-dihydropterin pyrophosphate => Dihydropteroate + Diphosphate | cytosol | 2.5.1.15 | WP_085891823.1 | -
Dihydrofolate synthase | ATP + Dihydropteroate + L-Glutamate => ADP + 7,8-Dihydrofolate + H+ + Phosphate | cytosol | 6.3.2.17 | WP_085891558.1 | -
Dihydrofolate reductase | 7,8-Dihydrofolate + H+ + Nicotinamide adenine dinucleotide phosphate - reduced <=> Nicotinamide adenine dinucleotide phosphate + 5,6,7,8-Tetrahydrofolate | cytosol | 1.5.1.3 | WP_085893035.1 | -
1-deoxy-D-xylulose 5-phosphate synthase | Glyceraldehyde 3-phosphate + H+ + Pyruvate => CO2 + 1-deoxy-D-xylulose 5-phosphate | cytosol | 2.2.1.7 | WP_085890663.1 | -
1-deoxy-D-xylulose reductoisomerase | 1-deoxy-D-xylulose 5-phosphate + H+ + Nicotinamide adenine dinucleotide phosphate - reduced => 2-C-methyl-D-erythritol 4-phosphate + Nicotinamide adenine dinucleotide phosphate | cytosol | 1.1.1.267 | WP_085890586.1 | -
2-C-methyl-D-erythritol 4-phosphate cytidylyltransferase | 2-C-methyl-D-erythritol 4-phosphate + CTP + H+ => 4-(cytidine 5'-diphospho)-2-C-methyl-D-erythritol + Diphosphate | cytosol | 2.7.7.60 | WP_085890710.1 | -
4-(cytidine 5'-diphospho)-2-C-methyl-D-erythritol kinase | 4-(cytidine 5'-diphospho)-2-C-methyl-D-erythritol + ATP => 2-phospho-4-(cytidine 5'-diphospho)-2-C-methyl-D-erythritol + ADP + H+ | cytosol | 2.7.1.148 | WP_085891207.1 | -
2-C-methyl-D-erythritol 2,4-cyclodiphosphate synthase | 2-phospho-4-(cytidine 5'-diphospho)-2-C-methyl-D-erythritol => 2-C-methyl-D-erythritol 2,4-cyclodiphosphate + CMP | cytosol | 4.6.1.12 | WP_085890710.1 | -
2C-methyl-D-erythritol 2,4 cyclodiphosphate dehydratase | 2-C-methyl-D-erythritol 2,4-cyclodiphosphate + Nicotinamide adenine dinucleotide - reduced => 1-hydroxy-2-methyl-2-(E)-butenyl 4-diphosphate + H2O + Nicotinamide adenine dinucleotide | cytosol | - | WP_085893579.1 | -
1-hydroxy-2-methyl-2-(E)-butenyl 4-diphosphate reductase (dmpp) | H+ + 1-hydroxy-2-methyl-2-(E)-butenyl 4-diphosphate + Nicotinamide adenine dinucleotide - reduced => Dimethylallyl diphosphate + H2O + Nicotinamide adenine dinucleotide | cytosol | 1.17.1.2 | WP_085891057.1 or WP_085893380.1 | -
Dimethylallyltranstransferase | Dimethylallyl diphosphate + Isopentenyl diphosphate => Geranyl diphosphate + Diphosphate | cytosol | 2.5.1.1 | WP_085890664.1 or WP_085891206.1 | -
Geranyltranstransferase | Geranyl diphosphate + Isopentenyl diphosphate => Farnesyl diphosphate + Diphosphate | cytosol | 2.5.1.10 | WP_085890664.1 or WP_085891206.1 | -
Heme O synthase | Farnesyl diphosphate + H2O + Protoheme => Heme O + Diphosphate | cytosol | 2.5.1.- | WP_085892231.1 | -
Octaprenyl pyrophosphate synthase | Farnesyl diphosphate + 5 Isopentenyl diphosphate => All-trans-Octaprenyl diphosphate + 5 Diphosphate | cytosol | 2.5.1.90 | WP_085891206.1 | -
1,4-dihydroxy-2-naphthoate octaprenyltransferase | 1,4-Dihydroxy-2-naphthoate + All-trans-Octaprenyl diphosphate => 2-Demethylmenaquinone 8 + CO2 + H+ + Diphosphate | cytosol | - | - | -
S-adenosylmethione:2-demethylmenaquinone methyltransferase | 2-Demethylmenaquinone 8 + S-Adenosyl-L-methionine => S-Adenosyl-L-homocysteine + H+ + Menaquinone 8 | cytosol | - | WP_085892508.1 | -
Hydroxybenzoate octaprenyltransferase | 4-Hydroxybenzoate + All-trans-Octaprenyl diphosphate => 3-Octaprenyl-4-hydroxybenzoate + Diphosphate | cytosol | 2.5.1.39 | WP_085893414.1 | -
Octaprenyl-hydroxybenzoate decarboxylase | 3-Octaprenyl-4-hydroxybenzoate + H+ => 2-Octaprenylphenol + CO2 | cytosol | 4.1.1.98 | - | -
2-Octaprenylphenol hydroxylase | 2-Octaprenylphenol + 0.5 O2 => 2-Octaprenyl-6-hydroxyphenol | cytosol | - | WP_085892507.1 | -
Undecaprenyl diphosphate synthase | Farnesyl diphosphate + 8 Isopentenyl diphosphate => 8 Diphosphate + Undecaprenyl diphosphate | cytosol | 2.5.1, 2.5.1.31, 2.5.1. | WP_085890951.1 | -
Isopentenyl-diphosphate D-isomerase | Isopentenyl diphosphate <=> Dimethylallyl diphosphate | cytosol | 5.3.3.2 | WP_085893254.1 | -
1-hydroxy-2-methyl-2-(E)-butenyl 4-diphosphate reductase (ipdp) | H+ + 1-hydroxy-2-methyl-2-(E)-butenyl 4-diphosphate + Nicotinamide adenine dinucleotide - reduced => H2O + Isopentenyl diphosphate + Nicotinamide adenine dinucleotide | cytosol | 1.17.1.2 | WP_085891057.1 or WP_085893380.1 | -
Pyridoxine 5'-phosphate synthase | 1-deoxy-D-xylulose 5-phosphate + Nicotinamide adenine dinucleotide + O-Phospho-4-hydroxy-L-threonine => CO2 + H+ + 2 H2O + Nicotinamide adenine dinucleotide - reduced + Pyridoxine 5'-phosphate + Phosphate | cytosol | - | WP_085890437.1 and WP_085893374.1 | -
Pyridoxine 5'-phosphate oxidase | O2 + Pyridoxine 5'-phosphate => Hydrogen peroxide + Pyridoxal 5'-phosphate | cytosol | 1.4.3.5 | WP_085890836.1 | -
D-alanine transaminase | D-Alanine + Pyridoxal 5'-phosphate => Pyridoxamine 5'-phosphate + Pyruvate | cytosol | - | WP_085892150.1 | -
Hypothetical enyme | H2O + Pyridoxamine 5'-phosphate => Phosphate + Pyridoxamine | cytosol | 3.1.3.74 | WP_085893091.1 | -
Pyridoxamine 5'-phosphate oxidase | H2O + O2 + Pyridoxamine 5'-phosphate => Hydrogen peroxide + Ammonium + Pyridoxal 5'-phosphate | cytosol | 1.4.3.5 | WP_085890836.1 | -
Alanine transaminase | L-Alanine + Pyridoxal 5'-phosphate => Pyridoxamine 5'-phosphate + Pyruvate | cytosol | - | WP_085892150.1 | -
Pyridoxal 5-phosphate phosphatase | H2O + Pyridoxal 5'-phosphate => Phosphate + Pyridoxal | cytosol | 3.1.3.74 | WP_085893091.1 | -
Pyridoxal kinase | ATP + Pyridoxal => ADP + H+ + Pyridoxal 5'-phosphate | cytosol | 2.7.1.35 | - | -
Pyridoxine 5-phosphate phosphatase | H2O + Pyridoxine 5'-phosphate => Phosphate + Pyridoxine | cytosol | 3.1.3.74 | WP_085893091.1 | -
Thiazole phosphate synthesis | ATP + L-Cysteine + 1-deoxy-D-xylulose 5-phosphate + L-Tyrosine => 4-Methyl-5-(2-phosphoethyl)-thiazole + L-Alanine + AMP + CO2 + H+ + H2O + Diphosphate + 4-Hydroxy-benzyl alcohol | cytosol | - | WP_085892528.1 | -
Thiamine-phosphate diphosphorylase | 2-Methyl-4-amino-5-hydroxymethylpyrimidine diphosphate + 4-Methyl-5-(2-phosphoethyl)-thiazole + H+ => Diphosphate + Thiamin monophosphate | cytosol | 2.5.1.3 | WP_085892527.1 | -
Thiamine-phosphate kinase | ATP + Thiamin monophosphate => ADP + Thiamine diphosphate | cytosol | 2.7.4.16 | - | -
Gamma-glutamylcysteine synthetase | ATP + L-Cysteine + L-Glutamate => ADP + Gamma-L-Glutamyl-L-cysteine + H+ + Phosphate | cytosol | 6.3.2.2 | - | -
Glutathione synthetase | ATP + Gamma-L-Glutamyl-L-cysteine + Glycine => ADP + Reduced glutathione + H+ + Phosphate | cytosol | 6.3.2.3 | WP_085891250.1 | -
Formaldehyde glutathione ligase (spontaneous) | Formaldehyde + Reduced glutathione <=> Hydroxymethylglutathione | cytosol | 4.4.1.22 | none (spontaneous) | -
Formaldehyde dehydrogenase | Hydroxymethylglutathione + Nicotinamide adenine dinucleotide <=> S-Formylglutathione + H+ + Nicotinamide adenine dinucleotide - reduced | cytosol | 1.1.1, 1.1.1.284 | WP_085892555.1 | -
S-Formylglutathione hydralase | S-Formylglutathione + H2O => Formate + Reduced glutathione + H+ | cytosol | 3.1.2.12 | WP_085891041.1 | -
Glutathione oxidoreductase | Oxidized glutathione + H+ + Nicotinamide adenine dinucleotide phosphate - reduced <=> 2 Reduced glutathione + Nicotinamide adenine dinucleotide phosphate | cytosol | 1.8.1.7 | WP_085891064.1 | -
Glutamyl-tRNA synthetase | ATP + L-Glutamate + TRNA (Glu) => AMP + L-Glutamyl-tRNA(Glu) + Diphosphate | cytosol | 6.1.1.24 | WP_085890851.1 or WP_085892186.1 | -
Glutamyl-tRNA reductase | L-Glutamyl-tRNA(Glu) + H+ + Nicotinamide adenine dinucleotide phosphate - reduced => L-Glutamate 1-semialdehyde + Nicotinamide adenine dinucleotide phosphate + TRNA (Glu) | cytosol | 1.2.1.70 | - | -
Glutamate-1-semialdehyde aminotransferase | L-Glutamate 1-semialdehyde <=> 5-Amino-4-oxopentanoate | cytosol | 5.4.3.8 | WP_085892076.1 | -
Porphobilinogen synthase | 2 5-Amino-4-oxopentanoate => H+ + 2 H2O + Porphobilinogen | cytosol | 4.2.1.24 | WP_085890533.1 | -
Hydroxymethylbilane synthase | H2O + 4 Porphobilinogen => Hydroxymethylbilane + 4 Ammonium | cytosol | 4.3.1.8 | - | -
Uroporphyrinogen-III synthase | Hydroxymethylbilane => H2O + Uroporphyrinogen III | cytosol | 4.2.1.75 | WP_085890379.1 | -
Uroporphyrinogen methyltransferase | 2 S-Adenosyl-L-methionine + Uroporphyrinogen III => 2 S-Adenosyl-L-homocysteine + Dihydrosirohydrochlorin + H+ | cytosol | 2.1.1.107 | WP_085890379.1 or WP_085893654.1 | -
Sirohydrochlorin dehydrogenase (NAD) | Dihydrosirohydrochlorin + Nicotinamide adenine dinucleotide => H+ + Nicotinamide adenine dinucleotide - reduced + Sirohydrochlorin | cytosol | 1.3.1.76 | WP_085893654.1 | -
Sirohydrochlorin ferrochelatase | Fe2+ + Sirohydrochlorin => 3 H+ + Siroheme | cytosol | 4.99.1.4 | WP_085893654.1 | -
Uroporphyrinogen decarboxylase (uroporphyrinogen III) | 4 H+ + Uroporphyrinogen III => 4 CO2 + Coproporphyrinogen III | cytosol | 4.1.1.37 | WP_085893445.1 | -
Coproporphyrinogen oxidase (O2 required) | Coproporphyrinogen III + 2 H+ + O2 => 2 CO2 + 2 H2O + Protoporphyrinogen IX | cytosol | 1.3.3.3 | WP_085892874.1 | -
Protoporphyrinogen oxidase (aerobic) | 1.5 O2 + Protoporphyrinogen IX => 3 H2O + Protoporphyrin | cytosol | 1.3.3.4 | WP_085890434.1 or WP_085891533.1 or WP_085892416.1 | -
Ferrochelatase | Fe2+ + Protoporphyrin => 2 H+ + Protoheme | cytosol | 4.99.1.1 | WP_085892389.1 | -
Oxygen Independent coproporphyrinogen-III oxidase | 2 S-Adenosyl-L-methionine + Coproporphyrinogen III => 2 CO2 + 2 5'-Deoxyadenosine + 2 L-Methionine + Protoporphyrinogen IX | cytosol | 1.3.99.22 | WP_085891586.1 or WP_085892410.1 | -
5'-deoxyadenosine nuclosidase | 5'-Deoxyadenosine + H2O => 5'-deoxyribose + Adenine | cytosol | - | - | -
O-Phospho-4-hydroxy-L-threonine:2-oxoglutarate aminotransferase | L-Glutamate + 2-Oxo-3-hydroxy-4-phosphobutanoate <=> 2-Oxoglutarate + O-Phospho-4-hydroxy-L-threonine | cytosol | 2.6.1.52 | - | -
4-Hydroxy-L-threonine synthase | H2O + O-Phospho-4-hydroxy-L-threonine => 4-Hydroxy-L-threonine + Phosphate | cytosol | 4.2.3.1 | WP_085892227.1 | -
4-Hydroxy-L-threonine kinase | 4-Hydroxy-L-threonine + ATP => ADP + H+ + O-Phospho-4-hydroxy-L-threonine | cytosol | 2.7.1 | - | -
S-adenosylmethione:2-demthylmenaquinole methyltransferase (menaquinone 8) | 2-Demethylmenaquinol 8 + S-Adenosyl-L-methionine => S-Adenosyl-L-homocysteine + H+ + Menaquinol 8 | cytosol | 2.1.1.163 | WP_085891900.1 or WP_085892508.1 | -
4-amino-2-methyl-5-phosphomethylpyrimidine synthetase | 5-amino-1-(5-phospho-D-ribosyl)imidazole + H2O => 4-Amino-2-methyl-5-phosphomethylpyrimidine + 2 Formate + 4 H+ | cytosol | - | WP_085894054.1 | -
Phosphomethylpyrimidine kinase | 4-Amino-2-methyl-5-phosphomethylpyrimidine + ATP => 2-Methyl-4-amino-5-hydroxymethylpyrimidine diphosphate + ADP | cytosol | 2.7.4.7 | WP_085892531.1 | -
4-amino-2-methyl-5-phosphomethylpyrimidine synthetase | 5-amino-1-(5-phospho-D-ribosyl)imidazole + H2O + Nicotinamide adenine dinucleotide => 4-Amino-2-methyl-5-phosphomethylpyrimidine + 2 Formate + 3 H+ + Nicotinamide adenine dinucleotide - reduced | cytosol | - | WP_085894054.1 | -
Aspartate 1-decarboxylase | L-Aspartate + H+ => Beta-Alanine + CO2 | cytosol | 4.1.1.15 | WP_085894076.1 | -
Pantothenate synthase | Beta-Alanine + ATP + (R)-Pantoate => AMP + H+ + (R)-Pantothenate + Diphosphate | cytosol | 6.3.2.1 | WP_085891320.1 | -
Pantothenate kinase | ATP + (R)-Pantothenate => D-4'-Phosphopantothenate + ADP + H+ | cytosol | 2.7.1.33 | WP_085891891.1 | -
Phosphopantothenate-cysteine ligase | D-4'-Phosphopantothenate + CTP + L-Cysteine => N-((R)-4-Phosphopantothenoyl)-L-cysteine + CMP + H+ + Diphosphate | cytosol | 6.3.2.5 | WP_085891256.1 | -
Phosphopantothenoylcysteine decarboxylase | N-((R)-4-Phosphopantothenoyl)-L-cysteine + H+ => CO2 + Pantetheine 4'-phosphate | cytosol | 4.1.1.36 | WP_085891256.1 | -
Pantetheine-phosphate adenylyltransferase | ATP + H+ + Pantetheine 4'-phosphate => Dephospho-CoA + Diphosphate | cytosol | 2.7.7.3 | WP_085890416.1 | -
Dephospho-CoA kinase | ATP + Dephospho-CoA => ADP + Coenzyme A + H+ | cytosol | 2.7.1.24 | WP_085892419.1 | -
L-aspartate oxidase | L-Aspartate + O2 => H+ + Hydrogen peroxide + Iminoaspartate | cytosol | 1.4.3.16 | - | -
Quinolinate synthase | Dihydroxyacetone phosphate + Iminoaspartate => 2 H2O + Phosphate + Quinolinate | cytosol | 2.5.1.72 | - | -
Nicotinate-nucleotide diphosphorylase (carboxylating) | 2 H+ + 5-Phospho-alpha-D-ribose 1-diphosphate + Quinolinate => CO2 + Nicotinate D-ribonucleotide + Diphosphate | cytosol | 2.4.2.19 | - | -
Biotin synthase | Dethiobiotin + 2 Sulfur <=> Biotin + Hydrogen sulfide | cytosol | 2.8.1.6 | - | -
Cyclic pyranopterin monophosphate synthase | GTP + H2O => Cyclic pyranopterin monophosphate + Diphosphate | cytosol | 4.1.99.18 | WP_085890346.1 and WP_085890848.1 | -
Molybdopterin synthase | Cyclic pyranopterin monophosphate + Cu2+ + 2 MoaD Protein with thiocarboxylate => 5 H+ + 2 MoaD Protein with carboxylate + Molybdopterin | cytosol | - | WP_085891419.1 and WP_085891420.1 | -
Molybdopterin synthase sulfurylase | ATP + H+ + MoaD Protein with carboxylate => MoaD Protein with bound AMP + Diphosphate | cytosol | - | WP_085892526.1 | -
MoaD sulfuration (nadh, assumed) | IscS with bound sulfur + MoaD Protein with bound AMP + Nicotinamide adenine dinucleotide - reduced => AMP + IscS sulfur acceptor protein + MoaD Protein with thiocarboxylate + Nicotinamide adenine dinucleotide | cytosol | - | WP_085891003.1 and WP_085891420.1 | -
ISC Cysteine desulfuration | L-Cysteine + IscS sulfur acceptor protein => L-Alanine + IscS with bound sulfur | cytosol | - | WP_085891003.1 | -
Molybdopterin adenylyltransferase | ATP + H+ + Molybdopterin => Adenylated molybdopterin + Diphosphate | cytosol | 2.7.7.75 | WP_085893427.1 | -
Bis-molybdenum cofactor synthase | Molybdenum cofactor + Adenylated molybdopterin => AMP + Bis-molybdenum cofactor + Cu2+ | cytosol | - | WP_085890849.1 or WP_085891139.1 | -
Bis-molybdopterin guanine dinucleotide synthase (single GDP) | Bis-molybdenum cofactor + GTP + H+ => Bis-molybdopterin mono-guanine dinucleotide + Diphosphate | cytosol | - | WP_085891135.1 or WP_085891137.1 or WP_085891138.1 | -
Bis-molybdopterin guanine dinucleotide synthase | Bis-molybdopterin mono-guanine dinucleotide + GTP + H+ => Bis-molybdopterin guanine dinucleotide + Diphosphate | cytosol | - | WP_085891135.1 or WP_085891137.1 or WP_085891138.1 | -
Molybdenum cofactor synthase | 2 H+ + Molybdate + Adenylated molybdopterin => AMP + Cu2+ + H2O + Molybdenum cofactor | cytosol | - | WP_085890849.1 or WP_085891139.1 | -
3,4-Dihydroxy-2-butanone-4-phosphate synthase | D-Ribulose 5-phosphate => 3,4-dihydroxy-2-butanone 4-phosphate + Formate + H+ | cytosol | 4.1.99.12 | WP_085890913.1 or WP_085892982.1 | -
Riboflavin synthase | 4-(1-D-Ribitylamino)-5-aminouracil + 3,4-dihydroxy-2-butanone 4-phosphate => 6,7-Dimethyl-8-(1-D-ribityl)lumazine + 2 H2O + Phosphate | cytosol | 2.5.1.78 | - | -
Riboflavin synthase | 2 6,7-Dimethyl-8-(1-D-ribityl)lumazine => 4-(1-D-Ribitylamino)-5-aminouracil + Riboflavin | cytosol | 2.5.1.9 | WP_085891758.1 or WP_085892981.1 | -
Riboflavin kinase | ATP + Riboflavin => ADP + FMN + H+ | cytosol | 2.7.1.26 | WP_085891364.1 | -
FMN adenylyltransferase | ATP + FMN + H+ => Flavin adenine dinucleotide oxidized + Diphosphate | cytosol | 2.7.7.2 | WP_085891364.1 | -
FMN reductase | FMN + H+ + Nicotinamide adenine dinucleotide - reduced => Reduced FMN + Nicotinamide adenine dinucleotide | cytosol | 1.5.1.42 | WP_085890300.1 or WP_085892559.1 or WP_085892658.1 | -
FMN reductase | FMN + H+ + Nicotinamide adenine dinucleotide phosphate - reduced => Reduced FMN + Nicotinamide adenine dinucleotide phosphate | cytosol | 1.5.1.39 | WP_085890300.1 or WP_085892559.1 | -
Erythrose 4-phosphate dehydrogenase | D-Erythrose 4-phosphate + H2O + Nicotinamide adenine dinucleotide <=> 4-Phospho-D-erythronate + 2 H+ + Nicotinamide adenine dinucleotide - reduced | cytosol | 1.2.1.72 | WP_085890426.1 | -
Erythronate 4-phosphate (4per) dehydrogenase | 4-Phospho-D-erythronate + Nicotinamide adenine dinucleotide <=> H+ + Nicotinamide adenine dinucleotide - reduced + 2-Oxo-3-hydroxy-4-phosphobutanoate | cytosol | 1.1.1.290 | - | -
FAD reductase | Flavin adenine dinucleotide oxidized + H+ + Nicotinamide adenine dinucleotide - reduced => Flavin adenine dinucleotide reduced + Nicotinamide adenine dinucleotide | cytosol | 1.5.1.45 | WP_085891529.1 | -
GDP diphosphokinase | ATP + GDP => AMP + H+ + Guanosine 3',5'-bis(diphosphate) | cytosol | 2.7.6.5 | WP_085893376.1 | -
Guanosine-3',5'-bis(diphosphate) 3'-diphosphatase | H2O + Guanosine 3',5'-bis(diphosphate) => GDP + Diphosphate | cytosol | 3.1.7.2 | WP_085893376.1 | -
GTP cyclohydrolase I | GTP + H2O => 2-Amino-4-hydroxy-6-(erythro-1,2,3-trihydroxypropyl)dihydropteridine triphosphate + Formate + H+ | cytosol | 3.5.4.16 | WP_085890808.1 or WP_085891669.1 | -
Dihydroneopterin triphosphate pyrophosphatase | 2-Amino-4-hydroxy-6-(erythro-1,2,3-trihydroxypropyl)dihydropteridine triphosphate + H2O => Dihydroneopterin monophosphate + H+ + Diphosphate | cytosol | 3.6.1.67 | WP_085891102.1 or WP_085891239.1 or WP_085892379.1 or WP_085893480.1 | -
Dihydroneopterin monophosphate dephosphorylase | Dihydroneopterin monophosphate + H2O => Dihydroneopterin + Phosphate | cytosol | 3.6.1.- | WP_085891102.1 or WP_085891239.1 or WP_085893480.1 | -
Dihydroneopterin aldolase reversible | Dihydroneopterin <=> 6-hydroxymethyl dihydropterin + Glycolaldehyde | cytosol | 4.1.2.25 | WP_085892274.1 | -
6-hydroxymethyl-dihydropterin pyrophosphokinase | 6-hydroxymethyl dihydropterin + ATP => 6-hydroxymethyl-dihydropterin pyrophosphate + AMP + H+ | cytosol | 2.7.6.3 | - | -
GTP cyclohydrolase II (25drapp) | GTP + 3 H2O => 2,5-Diamino-6-(ribosylamino)-4-(3H)-pyrimidinone 5'-phosphate + Formate + 2 H+ + Diphosphate | cytosol | 3.5.4.25 | WP_085890913.1 or WP_085892982.1 | -
Diaminohydroxyphosphoribosylaminopryrimidine deaminase (25drapp) | 2,5-Diamino-6-(ribosylamino)-4-(3H)-pyrimidinone 5'-phosphate + H+ + H2O => 5-Amino-6-(5'-phosphoribosylamino)uracil + Ammonium | cytosol | 3.5.4.26 | WP_085891959.1 | -
5-amino-6-(5-phosphoribosylamino)uracil reductase | 5-Amino-6-(5'-phosphoribosylamino)uracil + H+ + Nicotinamide adenine dinucleotide phosphate - reduced => 5-Amino-6-(5'-phosphoribitylamino)uracil + Nicotinamide adenine dinucleotide phosphate | cytosol | 1.1.1.193 | WP_085891959.1 | -
Pyrimidine phosphatase | 5-Amino-6-(5'-phosphoribitylamino)uracil + H2O => 4-(1-D-Ribitylamino)-5-aminouracil + Phosphate | cytosol | 3.1.3.- | - | -
GTP diphosphokinase | ATP + GTP => AMP + Guanosine 3'-diphosphate 5'-triphosphate + H+ | cytosol | 2.7.6.5 | WP_085893376.1 | -
Guanosine 3'-diphosphate 5'-triphosphate 3'-diphosphatase | Guanosine 3'-diphosphate 5'-triphosphate + H2O => GTP + Diphosphate | cytosol | 3.1.7.2 | WP_085893376.1 | -
Hydroxymethylpyrimidine kinase (ATP) | 4-Amino-5-hydroxymethyl-2-methylpyrimidine + ATP => 4-Amino-2-methyl-5-phosphomethylpyrimidine + ADP + H+ | cytosol | 2.7.1.49 | WP_085892531.1 | -
Isochorismate synthase | Chorismate <=> Isochorismate | cytosol | 5.4.4.2 | - | -
Isochorismatase | H2O + Isochorismate => 2,3-Dihydro-2,3-dihydroxybenzoate + Pyruvate | cytosol | 3.3.2.1 | - | -
2,3-dihydro-2,3-dihydroxybenzoate dehydrogenase | 2,3-Dihydro-2,3-dihydroxybenzoate + Nicotinamide adenine dinucleotide <=> 2,3-Dihydroxybenzoate + H+ + Nicotinamide adenine dinucleotide - reduced | cytosol | 1.3.1.28 | WP_085892182.1 | -
2,3-dihydroxybenzoate adenylate synthase | 2,3-Dihydroxybenzoate + ATP + H+ => (2,3-Dihydroxybenzoyl)adenylate + Diphosphate | cytosol | 2.7.7.58 | - | -
Enterochelin synthase | 3 (2,3-Dihydroxybenzoyl)adenylate + 3 L-seryl-AMP => 6 AMP + Enterochelin + 6 H+ | cytosol | - | - | -
Lipoyl(octanoyl) transferase | H+ + Octanoyl-ACP (n-C8:0ACP) => Acyl carrier protein + Octanoate (protein bound) | cytosol | - | WP_085891969.1 | -
Lipoate synthase | [4Fe-4S] iron-sulfur cluster + 2 S-Adenosyl-L-methionine + H+ + Nicotinamide adenine dinucleotide + Octanoate (protein bound) => [2Fe-2S] iron-sulfur cluster + 2 5'-Deoxyadenosine + 2 Fe2+ + Lipoate (protein bound) + 2 L-Methionine + Nicotinamide adenine dinucleotide - reduced | cytosol | - | WP_085890674.1 | -
Biotin synthase | [2Fe-2S] iron-sulfur cluster + S-Adenosyl-L-methionine + Dethiobiotin => [2Fe-1S] desulfurated iron-sulfur cluster + Biotin + 5'-Deoxyadenosine + H+ + L-Methionine | cytosol | - | - | -
SUF [2Fe-2S] regeneration | [2Fe-1S] desulfurated iron-sulfur cluster + ATP + H2O + SufBCD scaffold complex + SufSE with bound sulfur => ADP + 5 H+ + Phosphate + SufBCD with bound [2Fe-2S] cluster + SufSE sulfur acceptor complex | cytosol | - | WP_085890776.1 and WP_085890779.1 and WP_085890780.1 and WP_085890783.1 and WP_085893632.1 | -
SUF [2Fe-2S] Synthesis II | ATP + Flavin adenine dinucleotide reduced + 2 Fe2+ + H2O + SufBCD with bound [2Fe-2S] cluster + 2 SufSE with bound sulfur => ADP + Flavin adenine dinucleotide oxidized + 7 H+ + Phosphate + SufBCD with two bound [2Fe-2S] clusters + 2 SufSE sulfur acceptor complex | cytosol | - | - | -
SUF [4Fe-4S] Reduction | Flavin adenine dinucleotide reduced + 2 H+ + SufBCD with two bound [2Fe-2S] clusters => Flavin adenine dinucleotide oxidized + SufBCD with bound [4Fe-4S] cluster | cytosol | - | WP_085890779.1 and WP_085890780.1 and WP_085890783.1 | -
SUF [4Fe-4S] Transfer | 4 H+ + SufBCD with bound [4Fe-4S] cluster => [4Fe-4S] iron-sulfur cluster + SufBCD scaffold complex | cytosol | - | WP_085890779.1 and WP_085890780.1 and WP_085890783.1 and WP_085893547.1 | -
SUF Cysteine desulfuration | L-Cysteine + SufSE sulfur acceptor complex => L-Alanine + SufSE with bound sulfur | cytosol | - | WP_085890776.1 and WP_085893632.1 | -
SUF [2Fe-2S] Transfer | 4 H+ + SufBCD with bound [2Fe-2S] cluster => [2Fe-2S] iron-sulfur cluster + SufBCD scaffold complex | cytosol | - | WP_085890779.1 and WP_085890780.1 and WP_085890783.1 and WP_085893547.1 | -
3-methyl-2-oxobutanoate hydroxymethyltransferase | 3-Methyl-2-oxobutanoate + H2O + 5,10-Methylenetetrahydrofolate => 2-Dehydropantoate + 5,6,7,8-Tetrahydrofolate | cytosol | 2.1.2.11 | WP_085891321.1 | -
2-dehydropantoate 2-reductase | 2-Dehydropantoate + H+ + Nicotinamide adenine dinucleotide phosphate - reduced => Nicotinamide adenine dinucleotide phosphate + (R)-Pantoate | cytosol | 1.1.1.169 | WP_085891821.1 | -
NAD diphosphatase | H2O + Nicotinamide adenine dinucleotide => AMP + 2 H+ + NMN | cytosol | 3.6.1.9 | WP_085890629.1 or WP_085893496.1 | -
Nicotinamide-nucleotide adenylyltransferase | ATP + H+ + NMN => Nicotinamide adenine dinucleotide + Diphosphate | cytosol | 2.7.7.18 | WP_085892166.1 | -
NAD kinase | ATP + Nicotinamide adenine dinucleotide => ADP + H+ + Nicotinamide adenine dinucleotide phosphate | cytosol | 2.7.1.23 | WP_085892149.1 | -
NAD synthase (nh3) | ATP + Deamino-NAD+ + Ammonium => AMP + H+ + Nicotinamide adenine dinucleotide + Diphosphate | cytosol | 6.3.1.5 | WP_085892190.1 | -
Nmn hydrolysis | H2O + NMN => Phosphate + N Ribosylnicotinamide C11H15N2O5 | extracellular space | 3.1.3.5 | WP_085890810.1 | -
Nicotinamidase | H2O + Nicotinamide => Nicotinate + Ammonium | cytosol | 3.5.1.19 | WP_085891332.1 or WP_085892813.1 | -
Nicotinic acid mononucleotide pyrophosphorylase | ATP + H2O + Nicotinate + 5-Phospho-alpha-D-ribose 1-diphosphate => ADP + Nicotinate D-ribonucleotide + Phosphate + Diphosphate | cytosol | 6.3.4.21 | WP_085891095.1 | -
(L-seryl)adenylate synthase | ATP + H+ + L-Serine <=> Diphosphate + L-seryl-AMP | cytosol | - | WP_085894122.1 | -
O-succinylbenzoate-CoA synthase | 2-Succinyl-6-hydroxy-2,4-cyclohexadiene-1-carboxylate => H2O + O-Succinylbenzoate | cytosol | 4.2.1.113 | WP_085892050.1 | -
O-succinylbenzoate-CoA ligase | ATP + Coenzyme A + O-Succinylbenzoate => AMP + Diphosphate + O-Succinylbenzoyl-CoA | cytosol | 6.2.1.26 | WP_085890812.1 | -
1,4-dihydroxy-2-napthoyl-CoA synthase | H+ + O-Succinylbenzoyl-CoA => 1,4-dihydroxy-2-napthoyl-CoA + H2O | cytosol | - | - | -
1,4-dihydroxy-2-napthoyl-CoA thioesterase | 1,4-dihydroxy-2-napthoyl-CoA + H2O => Coenzyme A + 1,4-Dihydroxy-2-naphthoate + H+ | cytosol | - | WP_085892263.1 | -